Coenzyme A biosynthesis in Lachnoanaerobaculum saburreum

Class: Cofactor biosynthesis. Proteins placed by automatic annotation (unreviewed entries).

Sub-pathway: CoA from (R)-pantothenate
Step 1 of 5: pantothenate kinase (EC 2.7.1.33). Genes: coaX (HMPREF1866_00558, A0A133ZY49)
  (R)-pantothenate + ATP = (R)-4'-phosphopantothenate + ADP + H(+) [RHEA:16373]
Step 3 of 5: phosphopantothenoylcysteine decarboxylase (EC 4.1.1.36); phosphopantothenate--cysteine ligase (CTP) (EC 6.3.2.5). Genes: coaBC (HMPREF1866_00559, A0A133ZY62)
  N-[(R)-4-phosphopantothenoyl]-L-cysteine + H(+) = (R)-4'-phosphopantetheine + CO2 [RHEA:16793]
  (R)-4'-phosphopantothenate + L-cysteine + CTP = N-[(R)-4-phosphopantothenoyl]-L-cysteine + CMP + diphosphate + H(+) [RHEA:19397]
Step 4 of 5: pantetheine-phosphate adenylyltransferase (EC 2.7.7.3). Genes: coaD (HMPREF1866_02129, A0A133ZJH9)
  (R)-4'-phosphopantetheine + ATP + H(+) = 3'-dephospho-CoA + diphosphate [RHEA:19801]
Step 5 of 5: dephospho-CoA kinase (EC 2.7.1.24). Genes: coaE (HMPREF1866_00306, A0A133ZZK8)
  3'-dephospho-CoA + ATP = ADP + CoA + H(+) [RHEA:18245]
